Processing and activation of SUMO

Organism: Caenorhabditis elegans
Source: Reactome R-CEL-3215018; GO: protein sumoylation (GO:0016925)

Inferred computationally, by protein orthology, from the curated human pathway; names of forms and residue numbers follow that pathway's proteins.

PMID: 20674646, 12192048, 17099698, 16738331, 20462400, 14563852, 11896061, 17099700, 21102611, 16253240, 17591783, 19923268, 16738315, 17768054

Part of: SUMOylation
Contains the pathways:
- SUMO is conjugated to E1 (UBA2:SAE1)
- SUMO is proteolytically processed
- SUMO is transferred from E1 to E2 (UBE2I, UBC9)

Members (sub-pathways included) (6): aos-1, smo-1, uba-2, ubc-9, ulp-1, ulp-5